Fatty acid biosynthesis in Populus tomentosa

Class: Lipid metabolism. Proteins placed by automatic annotation (unreviewed entries).

Member: very-long-chain 3-oxoacyl-CoA synthase (EC 2.3.1.199). Genes: KCS4 (Potri.004G155600, A0A385JI05), KCS11 (Potri.006G249200, A0A385JI45)
  a very-long-chain acyl-CoA + malonyl-CoA + H(+) = a very-long-chain 3-oxoacyl-CoA + CO2 + CoA [RHEA:32727]
